Organism: Endobacterium cereale. Proteins placed by automatic annotation (unreviewed entries).

Sub-pathway: D-ribose 5-phosphate from beta-D-ribopyranose
Step 2 of 2: ribokinase (EC 2.7.1.15). Genes: rbsK (GAO09_01210, A0A6A8A789), rbsK (GAO09_24385, A0A6A8AHC3)
  D-ribose + ATP = D-ribose 5-phosphate + ADP + H(+) [RHEA:13697]

Pathway: D-ribose degradation (carbohydrate metabolism) in Endobacterium cereale.
